One subsystem of AGORA2 Campylobacter rectus RM3267, a genome-scale metabolic model of Campylobacter rectus RM3267, version 2.01: 6 reactions and 7 genes.

- N,N-diacetylchitobiose + Water ⇌ 2 N-acetyl-D-glucosamine in the cytosol. Hexosaminidase (EC 3.2.1.52), encoded by g.2258.peg.541. MetaNetX MNXR5635.
- D-Fructose 6-phosphate + L-glutamine → D-Glucosamine 6-phosphate + L-glutamate in the cytosol. Glutamine-Fructose-6-Phosphate Transaminase (EC 2.6.1.16), encoded by 553218.4.2666.peg. MetaNetX MNXR100107.
- N-Acetyl-D-glucosamine 1-phosphate + proton + UTP → Diphosphate + UDP-N-acetyl-alpha-D-glucosamine(2-) in the cytosol. UDP-N-Acetylglucosamine Diphosphorylase (EC 2.7.7.23), encoded by 553218.4.1810_5_4.peg. MetaNetX MNXR105033.
- UDP-N-acetyl-alpha-D-glucosamine(2-) ⇌ UDP-N-acetyl-D-galactosamine(2-) in the cytosol. UDP-N-Acetylglucosamine 4-Epimerase (EC 5.1.3.7), encoded by g.2258.peg.1642 or g.2258.peg.1472. MetaNetX MNXR55978.
- (R)-3-Hydroxytetradecanoyl-[acyl-carrier protein] + UDP-N-acetyl-alpha-D-glucosamine(2-) ⇌ acyl carrier protein + UDP-3-O-(3-hydroxytetradecanoyl)-N-acetylglucosamine in the cytosol. UDP-N-acetylglucosamine acyltransferase (EC 2.3.1.129), encoded by g.2258.peg.2819. MetaNetX MNXR38095.
- Phosphoenolpyruvate + UDP-N-acetyl-alpha-D-glucosamine(2-) ⇌ hydrogenphosphate + UDP-N-acetyl-3-O-(1-carboxyvinyl)-D-glucosamine in the cytosol. UDP-N-acetylglucosamine 1-carboxyvinyltransferase (EC 2.5.1.7), encoded by g.2258.peg.1001. MetaNetX MNXR55980.

Genes: g.2258.peg.541, 553218.4.2666.peg, g.2258.peg.1642, g.2258.peg.1472, g.2258.peg.2819, g.2258.peg.1001, 553218.4.1810_5_4.peg

Subsystem: Aminosugar metabolism